Arachidonic acid metabolism in Solanum lycopersicum
Subsystem of Tomato (AsaLap/PlantGEMs), a genome-scale metabolic model of Solanum lycopersicum. It holds 4 reactions and 4 genes.

reaction | equation | compartment | EC | gene rule | PMID
glutathione peroxidase, putative | 5(S)-HPETE + 2 Glutathione → 5(S)-HETE + Oxidized glutathione + H2O_c | cytosol | 1.11.1.9 | Solyc08g006720.4.1 | -
leukotriene-A4 hydrolase-related protein | Leukotriene A4 + H2O_c → Leukotriene B4 | cytosol | 3.3.2.6 | Solyc04g049720.4.1 | -
gamma-glutamyltranspeptidase family protein | Leukotriene C4 + H2O_c → Leukotriene D4 + Glutamate | cytosol | 2.3.2.2 | Solyc05g051780.4.1 or Solyc12g008640.3.1 | -
glutathione peroxidase, putative | 15(S)-HPETE + 2 Glutathione → (15S)-15-Hydroxy-5,8,11-cis-13-trans-eicosatetraenoate + Oxidized glutathione + H2O_c | cytosol | 1.11.1.9 | Solyc08g006720.4.1 | -

Genes: Solyc04g049720.4.1, Solyc05g051780.4.1, Solyc12g008640.3.1, Solyc08g006720.4.1